Complex: Predicted complex ABL1-MAP3K3
Organism: Homo sapiens
Complex Portal accession: CPX-24443

Components:
ABL1 (Tyrosine-protein kinase ABL1, UniProt P00519)
MAP3K3 (Mitogen-activated protein kinase kinase kinase 3, UniProt Q99759)

hu.MAP: huMAP3_00011.1
Evidence: machine learning method evidence used in automatic assertion (ECO:0008004)